A KEGG organism pathway
Organism: Corynebacterium anserum (Prokaryotes > Bacteria > Actinomycetota > Corynebacterium)
Genes are placed on KEGG's reference pathway by orthology. The organism may not use every step.

[Reaction sequence 1]
Step 1: Chorismate => Anthranilate. Chorismate + Ammonia <=> Anthranilate + Pyruvate + H2O (R00985, EC 4.1.3.27). Catalysed by anthranilate synthase component I: GP473_03680. Alternatively: Chorismate + L-Glutamine <=> Anthranilate + Pyruvate + L-Glutamate (R00986, EC 4.1.3.27). Catalysed by anthranilate synthase component I: GP473_03680.
Step 2: Anthranilate <=> N-(5-Phospho-D-ribosyl)anthranilate. N-(5-Phospho-D-ribosyl)anthranilate + Diphosphate <=> Anthranilate + 5-Phospho-alpha-D-ribose 1-diphosphate (R01073, EC 2.4.2.18). Catalysed by anthranilate phosphoribosyltransferase: trpD (GP473_03285).
Step 3: N-(5-Phospho-D-ribosyl)anthranilate <=> 1-(2-Carboxyphenylamino)-1-deoxy-D-ribulose 5-phosphate (R03509, EC 5.3.1.24). Catalysed by phosphoribosyl isomerase A: priA (GP473_03660).
Step 4: 1-(2-Carboxyphenylamino)-1-deoxy-D-ribulose 5-phosphate <=> Indoleglycerol phosphate. 1-(2-Carboxyphenylamino)-1-deoxy-D-ribulose 5-phosphate <=> Indoleglycerol phosphate + CO2 + H2O (R03508, EC 4.1.1.48). Catalysed by indole-3-glycerol phosphate synthase: trpC (GP473_03690).
Step 5: Indoleglycerol phosphate <=> L-Tryptophan. L-Serine + Indoleglycerol phosphate <=> L-Tryptophan + D-Glyceraldehyde 3-phosphate + H2O (R02722, EC 4.2.1.20). Catalysed by tryptophan synthase alpha chain: GP473_03700; tryptophan synthase beta chain: trpB (GP473_03695).

[Reaction sequence 2 (genes listed for only part of it)]
Step 1: Phosphoenolpyruvate + D-Erythrose 4-phosphate => 2-Dehydro-3-deoxy-D-arabino-heptonate 7-phosphate. Phosphoenolpyruvate + D-Erythrose 4-phosphate + H2O <=> 2-Dehydro-3-deoxy-D-arabino-heptonate 7-phosphate + Orthophosphate (R01826, EC 2.5.1.54). Catalysed by 3-deoxy-7-phosphoheptulonate synthase: GP473_03350.
Step 2: 2-Dehydro-3-deoxy-D-arabino-heptonate 7-phosphate => 3-Dehydroquinate. Reaction R03083. No gene is listed for this step.
Step 3: 3-Dehydroquinate <=> 3-Dehydroshikimate. 3-Dehydroquinate <=> 3-Dehydroshikimate + H2O (R03084, EC 4.2.1.10). Catalysed by 3-dehydroquinate dehydratase II: aroQ (GP473_04700).
Step 4: 3-Dehydroshikimate <=> Shikimate. Reaction R02413. No gene is listed for this step.
Step 5: Shikimate => Shikimate 3-phosphate. Reaction R02412. No gene is listed for this step.
Step 6: Shikimate 3-phosphate <=> 5-O-(1-Carboxyvinyl)-3-phosphoshikimate. Phosphoenolpyruvate + Shikimate 3-phosphate <=> Orthophosphate + 5-O-(1-Carboxyvinyl)-3-phosphoshikimate (R03460, EC 2.5.1.19). Catalysed by 3-phosphoshikimate 1-carboxyvinyltransferase: GP473_07105.
Step 7: 5-O-(1-Carboxyvinyl)-3-phosphoshikimate => Chorismate. 5-O-(1-Carboxyvinyl)-3-phosphoshikimate <=> Chorismate + Orthophosphate (R01714, EC 4.2.3.5). Catalysed by chorismate synthase: aroC (GP473_04710).

[Reaction sequence 3]
Step 1: Chorismate <=> Prephenate (R01715, EC 5.4.99.5). Catalysed by chorismate mutase: GP473_06980.
Step 2: Prephenate => Phenylpyruvate. Prephenate <=> Phenylpyruvate + H2O + CO2 (R01373, EC 4.2.1.51). Catalysed by prephenate dehydratase: pheA (GP473_00535).
Step 3: Phenylpyruvate <=> L-Phenylalanine. L-Phenylalanine + 2-Oxoglutarate <=> Phenylpyruvate + L-Glutamate (R00694, EC 2.6.1.9). Catalysed by histidinol-phosphate aminotransferase: GP473_03640, GP473_08975.

[Reaction sequence 4]
Step 1: Chorismate <=> Prephenate. Reaction R01715 (GP473_06980), as in step 1 of reaction sequence 3.
Step 2: Prephenate <=> 3-(4-Hydroxyphenyl)pyruvate. Prephenate + NAD+ <=> 3-(4-Hydroxyphenyl)pyruvate + CO2 + NADH + H+ (R01728, EC 1.3.1.12). Catalysed by prephenate dehydrogenase: GP473_08940.
Step 3: 3-(4-Hydroxyphenyl)pyruvate <=> L-Tyrosine. L-Tyrosine + 2-Oxoglutarate <=> 3-(4-Hydroxyphenyl)pyruvate + L-Glutamate (R00734, EC 2.6.1.9). Catalysed by histidinol-phosphate aminotransferase: GP473_03640, GP473_08975.

[Further reactions]
L-Arogenate => L-Phenylalanine. L-Arogenate <=> L-Phenylalanine + H2O + CO2 (R00691, EC 4.2.1.51). Catalysed by prephenate dehydratase: pheA.
Indoleglycerol phosphate <=> Indole. Indoleglycerol phosphate <=> Indole + D-Glyceraldehyde 3-phosphate (R02340, EC 4.2.1.20). Catalysed by tryptophan synthase alpha chain: GP473_03700; tryptophan synthase beta chain: trpB.
Indole => L-Tryptophan. L-Serine + Indole <=> L-Tryptophan + H2O (R00674, EC 4.2.1.20). Catalysed by tryptophan synthase alpha chain: GP473_03700; tryptophan synthase beta chain: trpB.

The pathway described above: Phenylalanine, tyrosine and tryptophan biosynthesis - Corynebacterium anserum
KEGG pathway cans00400
Class: Metabolism > Amino acid metabolism
